map04900 - Amyelois transitella (navel orangeworm)
KEGG pathway atra04900
Organism: Amyelois transitella (navel orangeworm) (Eukaryotes > Animals > Insects > Lepidoptera)
Derived from the reference map by orthology, which does not show that the pathway is active here.
Only part of this genome's gene assignments is listed here.

## Genes
  Sptr (132901741): sepiapterin reductase [K00072; EC 1.1.1.153]
  Dhpr (106137247): dihydropteridine reductase [K00357; EC 1.5.1.34]
  ple (106133819): tyrosine 3-monooxygenase [K00501; EC 1.14.16.2]
  Pi3K92E (106134518): phosphatidylinositol-4,5-bisphosphate 3-kinase catalytic subunit alpha/beta/delta [K00922; EC 2.7.1.153]
  106140471: lipase 1 [K01052; EC 3.1.1.13]
  106142937: lipase 3 [K01052; EC 3.1.1.13]
  132902384: lipase 1-like [K01052; EC 3.1.1.13]
  106143291: proprotein convertase subtilisin/kexin type 1 [K01359; EC 3.4.21.93]
  Pu (106130403): GTP cyclohydrolase IA [K01495; EC 3.5.4.16]
  purple (106140109): 6-pyruvoyltetrahydropterin/6-carboxytetrahydropterin synthase [K01737; EC 4.2.3.12, 4.1.2.50]
  Pi3K21B (106129178): phosphoinositide-3-kinase regulatory subunit alpha/beta/delta [K02649]
  sgg (106141116): glycogen synthase kinase 3 beta [K03083; EC 2.7.11.26]
  106140297: heat shock protein 68-like [K03283]
  106143323: heat shock protein 68-like isoform X1 [K03283]
  Hsp83 (106139629): molecular chaperone HtpG [K04079]
  NGR-A34 (106134278): tachykinin receptor 2 [K04223]
  NGR-A33 (106137658): tachykinin-like peptides receptor 86C [K04224]
  NGR-A24 (106142910): tachykinin-like peptides receptor 99D isoform X3 [K04224]
  Lgr1 (106143265): thyrotropin receptor [K04249]
  106129576: gonadotropin-releasing hormone receptor [K04280]
  Dsor1 (106129720): mitogen-activated protein kinase kinase 1 [K04368; EC 2.7.12.2]
  rl (106138519): mitogen-activated protein kinase 1/3 [K04371; EC 2.7.11.24]
  crc (106135114): cyclic AMP-dependent transcription factor ATF-4 [K04374]
  hop (106132730): Janus kinase 2 [K04447; EC 2.7.10.2]
  Jra (106139341): transcription factor AP-1 [K04448]
  Akt (106137954): RAC serine/threonine-protein kinase [K04456; EC 2.7.11.1]
  nej (106134547): E1A/CREB-binding protein [K04498; EC 2.3.1.48]
  Med (106131601): mothers against decapentaplegic homolog 4 [K04501]
  Galphao (106132688): guanine nucleotide-binding protein G(o) subunit alpha [K04534]
  Gbeta13F (106139632): guanine nucleotide-binding protein G(I)/G(S)/G(T) subunit beta-1 [K04536]
  Gbeta5 (106139161): guanine nucleotide-binding protein subunit beta-5 [K04539]
  Ggamma1 (106135810): guanine nucleotide-binding protein G(I)/G(S)/G(O) subunit gamma-7 [K04543]
  Ggamma30A (106142158): guanine nucleotide-binding protein G(I)/G(S)/G(O) subunit gamma-13 [K04547]
  Dh44-R2 (106132728): corticotropin releasing hormone receptor 1 [K04578]
  Galphas (106135937): guanine nucleotide-binding protein G(s) subunit alpha [K04632]
  Galphaq (106134728): guanine nucleotide-binding protein G(q) subunit alpha [K04634]
  sax (106139175): activin receptor type-1 [K04675; EC 2.7.11.30]
  SOCS2-12 (106141663): suppressor of cytokine signaling 2 [K04695]
  Ca-alpha1T (106142599): voltage-dependent calcium channel T type alpha-1G [K04854]
  slo (106142873): potassium large conductance calcium-activated channel subfamily M alpha member 1 [K04936]
  106138646: transient receptor potential cation channel subfamily C member 5 [K04968]
  106131044: gamma-aminobutyric acid receptor subunit alpha [K05175]
  106133852: glutamate receptor 3 [K05199]
  Nmdar1 (106131526): glutamate receptor ionotropic, NMDA 1 [K05208]
  Nmdar2 (106135125): glutamate receptor ionotropic, NMDA 2B [K05210]
  106132923: glutamate receptor ionotropic, NMDA 3A [K05213]
  106138751: agouti related protein [K05231]
  CrebB (106131875): cyclic AMP-responsive element-binding protein 1 [K05870]
  HDAC1 (106135102): histone deacetylase 1/2 [K06067; EC 3.5.1.98]
  Hsl (106136322): hormone-sensitive lipase [K07188; EC 3.1.1.79]
  SREBP (106131222): sterol regulatory element-binding transcription factor 1 [K07197]
  106139180: tubulin beta chain isoform X2 [K07375]
  106139489: tubulin beta chain-like [K07375]
  rut (106139091): adenylate cyclase 1 [K08041; EC 4.6.1.1]
  Adcy2 (106133297): adenylate cyclase 2 [K08042; EC 4.6.1.1]
  Ac3 (106143008): adenylate cyclase 3 [K08043; EC 4.6.1.1]
  106142307: adenylate cyclase 5 [K08045; EC 4.6.1.1]
  106139315: adenylate cyclase 8 [K08048; EC 4.6.1.1]
  Ac13E (106131314): adenylate cyclase 9 [K08049; EC 4.6.1.1]
  kar (106136599): MFS transporter, MCT family, solute carrier family 16 (monocarboxylic acid transporters), member 10 [K08187]
  Hr38 (106133582): nuclear receptor subfamily 4 group A member 2 [K08558]
  106138991: GATA-binding protein 4 [K09183]
  106137878: homeobox protein Nkx-2.1 [K09342]
  Lim3 (106133565): LIM homeobox protein 3/4 [K09374]
  106133991: forkhead box protein L [K09405]
  cycD (106131152): G1/S-specific cyclin-D2 [K10151]
  Stat92E (106132869): signal transducer and activator of transcription 5B [K11224]
  tai (106133603): nuclear receptor coactivator 2 [K11255]
  106129342: 17beta-estradiol 17-dehydrogenase / 3alpha(17beta)-hydroxysteroid dehydrogenase (NAD+) / 3-oxoacyl-[acyl-carrier protein] reductase alpha subunit [K13370; EC 1.1.1.62, 1.1.1.239]
  Duox (106131398): dual oxidase [K13411; EC 1.6.3.1, 1.11.1.-]
  106136811: activin receptor type-2B [K13596; EC 2.7.11.30]
  106134783: scavenger receptor class B member 1-like [K13885]
  106134804: scavenger receptor class B member 1 [K13885]
  MED1 (106132116): mediator of RNA polymerase II transcription subunit 1 [K15144]
  MED14 (106136968): mediator of RNA polymerase II transcription subunit 14 [K15156]
  chico (106137782): insulin receptor substrate 1 [K16172]
  grn (106139962): GATA-binding protein 2 [K17894]
  Actbeta (106135672): inhibin beta B chain [K22687]
  Smox (106140686): mothers against decapentaplegic homolog 3 [K23605]
